Pyridoxal 5'-phosphate biosynthesis in Neomicrococcus aestuarii

Class: Cofactor biosynthesis. Proteins placed by automatic annotation (unreviewed entries).

Member: pyridoxal 5'-phosphate synthase (glutamine hydrolyzing) (EC 4.3.3.6). Genes: pdxS (BHE16_02235, A0A1L2ZLY8)
  aldehydo-D-ribose 5-phosphate + D-glyceraldehyde 3-phosphate + L-glutamine = pyridoxal 5'-phosphate + L-glutamate + phosphate + 3 H2O + H(+) [RHEA:31507]
Member: pyridoxal 5'-phosphate synthase (glutamine hydrolyzing) (EC 4.3.3.6); glutaminase (EC 3.5.1.2). Genes: pdxT (BHE16_02255, A0A1L2ZKT9)
  aldehydo-D-ribose 5-phosphate + D-glyceraldehyde 3-phosphate + L-glutamine = pyridoxal 5'-phosphate + L-glutamate + phosphate + 3 H2O + H(+) [RHEA:31507]
  L-glutamine + H2O = L-glutamate + NH4(+) [RHEA:15889]
